# Protein homeostasis > ubiquitin-proteasome system > 26S proteasome > 20S core particle > alpha-type components

Organism: Zoysia japonica ssp. nagirizaki
Source: MapMan bin assignment (PLAZA 5.0)

Protein homeostasis > ubiquitin-proteasome system > 26S proteasome > 20S core particle > alpha-type components > component alpha type-1 (1):
Zjn_sc00002.1.g12620.1.sm.mkhc

Protein homeostasis > ubiquitin-proteasome system > 26S proteasome > 20S core particle > alpha-type components > component alpha type-2 (2):
- Zjn_sc00007.1.g11470.1.sm.mkhc
- Zjn_sc00022.1.g07940.1.sm.mkhc

Protein homeostasis > ubiquitin-proteasome system > 26S proteasome > 20S core particle > alpha-type components > component alpha type-3 (1):
- Zjn_sc00004.1.g02680.1.am.mk

Protein homeostasis > ubiquitin-proteasome system > 26S proteasome > 20S core particle > alpha-type components > component alpha type-4 (4):
- Zjn_sc00015.1.g07470.1.sm.mkhc
- Zjn_sc00050.1.g00590.1.sm.mkhc
- Zjn_sc00078.1.g02690.1.sm.mkhc
- Zjn_sc00122.1.g00330.1.sm.mkhc

Protein homeostasis > ubiquitin-proteasome system > 26S proteasome > 20S core particle > alpha-type components > component alpha type-5 (1):
Zjn_sc00096.1.g01600.1.sm.mkhc

Protein homeostasis > ubiquitin-proteasome system > 26S proteasome > 20S core particle > alpha-type components > component alpha type-6 (3):
- Zjn_sc00012.1.g03690.1.sm.mk
- Zjn_sc00037.1.g05040.1.sm.mkhc
- Zjn_sc00045.1.g04550.1.sm.mkhc

Identifier: 19.2.5.1.1
Parent bin: Protein homeostasis > ubiquitin-proteasome system > 26S proteasome > 20S core particle
Child terms with annotated genes: Protein homeostasis > ubiquitin-proteasome system > 26S proteasome > 20S core particle > alpha-type components > component alpha type-1 (1); Protein homeostasis > ubiquitin-proteasome system > 26S proteasome > 20S core particle > alpha-type components > component alpha type-2 (2); Protein homeostasis > ubiquitin-proteasome system > 26S proteasome > 20S core particle > alpha-type components > component alpha type-3 (1); Protein homeostasis > ubiquitin-proteasome system > 26S proteasome > 20S core particle > alpha-type components > component alpha type-4 (4); Protein homeostasis > ubiquitin-proteasome system > 26S proteasome > 20S core particle > alpha-type components > component alpha type-5 (1); Protein homeostasis > ubiquitin-proteasome system > 26S proteasome > 20S core particle > alpha-type components > component alpha type-6 (3)
